Glycine, serine and threonine metabolism - Lactobacillus mulieris
KEGG pathway lmul00260
Organism: Lactobacillus mulieris (Prokaryotes > Bacteria > Bacilli > Lactobacillus)
Genes are placed on KEGG's reference pathway by orthology. The organism may not use every step.
Only part of this genome's gene assignments is listed here.
Class: Metabolism > Amino acid metabolism

Reactions:
- Glycine <=> L-Serine. 5,10-Methylenetetrahydrofolate + Glycine + H2O <=> Tetrahydrofolate + L-Serine (R00945, EC 2.1.2.1). Catalysed by glycine hydroxymethyltransferase: PUW59_07465.
- L-Serine => Pyruvate. L-Serine <=> Pyruvate + Ammonia (R00220, EC 4.3.1.17). Catalysed by L-serine dehydratase: sdaAA (PUW59_00395).
- D-Glycerate => 2-Phospho-D-glycerate. D-Glycerate + ATP <=> 2-Phospho-D-glycerate + ADP (R08572, EC 2.7.1.165). Catalysed by glycerate 2-kinase: PUW59_03895.
- 2-Phospho-D-glycerate <=> 3-Phospho-D-glycerate (R01518, EC 5.4.2.11). Catalysed by 2,3-bisphosphoglycerate-dependent phosphoglycerate mutase: PUW59_07815, PUW59_08520.
